Focal adhesion - Buceros rhinoceros silvestris (rhinoceros hornbill)
KEGG pathway brhi04510
Organism: Buceros rhinoceros silvestris (rhinoceros hornbill) (Eukaryotes > Animals > Birds > other Telluraves)
Projected from a reference pathway through KEGG orthologs, so not all of it need apply to this organism.
Class: Cellular Processes > Cellular community - eukaryotes

[Interactions and regulation (reference wiring, genes placed by orthology)]
THBS1 group (THBS1, COMP, THBS2, LAMC1, LAMB1, LAMA2, LAMA1, FN1, COL1A2, COL4A5, COL4A1, COL4A6, COL4A4, COL6A1, COL6A3, COL6A2, COL9A3, COL9A2, COL9A1, LAMA3, LAMA5, LAMA4, LAMB3, LAMB4, LAMC2, CHAD, RELN, SPP1, VTN, TNN, TNR, IBSP, 104491064 [THBS2S], 104489176 [COL4A], 104489503 [COL4A], 104497359 [LAMC3], 104497648 [TN]) activates the complex of ITGB1 group (ITGB1, ITGB3, ITGB4, ITGB5, ITGB6, ITGB8) + ITGA1 group (ITGA1, ITGA2, ITGA6, ITGAV, ITGA8, ITGA11, 104490539 [ITGA9]).
FLNB binds the complex of ITGB1 group + ITGA1 group.
ZYX binds 104489327 [ACTN1_4] and 104487925 [ACTB_G1]/104489878 [ACTB_G1]/104491435 [ACTB_G1].
104489327 [ACTN1_4] binds the complex of ITGB1 group + ITGA1 group.
EMP2 binds ITGB1 group.
ITGB1 group binds CAV1/CAV2/CAV3 and 104493344 [PRKCA].
ITGB1 group activates SRC.
CAV1/CAV2/CAV3 activates FYN.
FYN activates SHC3/SHC4 by phosphorylation.
SHC3/SHC4 activates GRB2.
GRB2 activates SOS2/SOS1.
SOS2/SOS1 activates HRAS.
HRAS activates PIK3CA group (PIK3CA, PIK3CB, PIK3CD, PIK3R1, PIK3R3, 104499813 [PIK3R1_2_3]) and RAF1.
PIK3CA group is linked to PDPK1, AKT1/104495793 [AKT] and VAV2/104494309 [VAV] via Phosphatidylinositol-3,4,5-trisphosphate.
PDPK1 phosphorylates AKT1/104495793 [AKT].
AKT1/104495793 [AKT] inhibits 104500366 [GSK3B] by phosphorylation.
104500366 [GSK3B] inhibits CTNNB1 by phosphorylation.
CTNNB1 induces expression of CCND1/CCND3.
VAV2/104494309 [VAV] activates RAC2 group (RAC2, RAC3, 104491910 [RAC1], 104494408 [RAC1]).
RAC2 group activates PAK1 group (PAK1, PAK2, PAK3, PAK5, 104490083 [PAK6]).
RAC2 group acts indirectly on MAPK9/MAPK8/104495861 [JNK] (phosphorylation).
RAC2 group indirectly activates 104487925 [ACTB_G1]/104489878 [ACTB_G1]/104491435 [ACTB_G1].
PAK1 group phosphorylates RAF1 and MAP2K1.
PAK1 group inhibits MYLK3 group (MYLK3, MYLK4, 104496687 [MYLK], 104497888 [MYLK]) by phosphorylation.
MYLK3 group activates 104494937 [MYL2] group (104494937 [MYL2], 104489945 [MYL9], 104494632 [MYL10], 104498175 [MYL12], 104501988 [MYL12]) by phosphorylation.
104494937 [MYL2] group activates 104487925 [ACTB_G1]/104489878 [ACTB_G1]/104491435 [ACTB_G1].
RAF1 phosphorylates MAP2K1.
MAP2K1 phosphorylates MAPK1.
MAPK1 phosphorylates BCL2.
MAPK9/MAPK8/104495861 [JNK] phosphorylates JUN.
JUN induces expression of CCND1/CCND3.
SRC phosphorylates ARHGAP5.
ARHGAP5 inhibits RHOA.
RHOA activates ROCK2 and PIP5K1C/104487894 [PIP5K].
ROCK2 phosphorylates 104494937 [MYL2] group.
ROCK2 inhibits PPP1CB group (PPP1CB, PPP1CC, PPP1R12A, 104488875 [PPP1R12B]) by phosphorylation.
PPP1CB group inhibits 104494937 [MYL2] group by dephosphorylation.
PIP5K1C/104487894 [PIP5K] is linked to VCL and 104487925 [ACTB_G1]/104489878 [ACTB_G1]/104491435 [ACTB_G1] via 1-Phosphatidyl-D-myo-inositol 4,5-bisphosphate.
VCL binds 104489327 [ACTN1_4], TLN1/104491049 [TLN] and 104487925 [ACTB_G1]/104489878 [ACTB_G1]/104491435 [ACTB_G1].
TLN1/104491049 [TLN] binds the complex of ITGB1 group + ITGA1 group.
CAPN2 inhibits TLN1/104491049 [TLN].
PTEN inhibits Phosphatidylinositol-3,4,5-trisphosphate by dephosphorylation.
Phosphatidylinositol-3,4,5-trisphosphate activates PDPK1 and AKT1/104495793 [AKT].
CDC42 activates PAK1 group.
CDC42 indirectly activates 104487925 [ACTB_G1]/104489878 [ACTB_G1]/104491435 [ACTB_G1] and RAC2 group.
BCAR1 activates CRKL/CRK.
CRKL/CRK activates RAPGEF1 and PXN.
PXN binds the complex of ITGB1 group + ITGA1 group, VCL and PARVA/PARVG/PARVB.
PXN acts indirectly on 104487925 [ACTB_G1]/104489878 [ACTB_G1]/104491435 [ACTB_G1].
PARVA/PARVG/PARVB binds the complex of ITGB1 group + ITGA1 group and 104487925 [ACTB_G1]/104489878 [ACTB_G1]/104491435 [ACTB_G1].
RAPGEF1 activates RAP1A/RAP1B.
RAP1A/RAP1B activates MAPK9/MAPK8/104495861 [JNK] and BRAF.
BRAF phosphorylates MAP2K1.
EGF group (EGF, PDGFB, VEGFA, VEGFC, VEGFD, PDGFD, PDGFC, IGF1, HGF, 104499817 [PDGFA]) activates EGFR group (EGFR, PDGFRA, IGF1R, PDGFRB, FLT1, FLT4, KDR, MET, 104492830 [FLT1]).
EGFR group activates SHC3/SHC4 and PIK3CA group.
EMP1 binds EGFR group.

[Genes]
COL1A2 (104489983): collagen alpha-2(I) chain [K06236]
104489176: collagen alpha-2(IV) chain-like [K06237]
104489503: uncharacterized protein LOC104489503 [K06237]
COL4A5 (104493855): collagen alpha-5(IV) chain [K06237]
COL4A1 (104497310): collagen alpha-1(IV) chain [K06237]
COL4A6 (104498501): collagen alpha-6(IV) chain [K06237]
COL4A4 (104501948): collagen alpha-4(IV) chain [K06237]
COL6A1 (104487909): collagen alpha-1(VI) chain [K06238]
COL6A3 (104497363): collagen alpha-3(VI) chain [K06238]
COL6A2 (104501310): collagen alpha-2(VI) chain [K06238]
COL9A3 (104489862): collagen alpha-3(IX) chain [K08131]
COL9A2 (104498616): collagen alpha-2(IX) chain [K08131]
COL9A1 (104499425): collagen alpha-1(IX) chain [K08131]
LAMA2 (104494799): LOW QUALITY PROTEIN: laminin subunit alpha-2 [K05637]
LAMA1 (104498448): laminin subunit alpha-1 [K05637]
LAMA3 (104490836): laminin subunit alpha-3 [K06240]
LAMA5 (104497697): laminin subunit alpha-5 [K06240]
LAMA4 (104502048): laminin subunit alpha-4 [K06241]
LAMB1 (104491299): laminin subunit beta-1 [K05636]
LAMB3 (104500016): laminin subunit beta-3 [K06244]
LAMB4 (104490158): laminin subunit beta-4 [K06245]
LAMC1 (104491957): LOW QUALITY PROTEIN: laminin subunit gamma-1 [K05635]
LAMC2 (104497008): laminin subunit gamma-2 [K06246]
104497359: laminin subunit gamma-3-like [K06247]
CHAD (104499836): chondroadherin [K06248]
RELN (104498422): reelin [K06249; EC 3.4.21.-]
THBS1 (104492214): thrombospondin-1 [K16857]
COMP (104490271): cartilage oligomeric matrix protein [K04659]
THBS2 (104490660): thrombospondin-2 [K04659]
104491064: LOW QUALITY PROTEIN: thrombospondin-3-like [K04659]
FN1 (104490692): fibronectin [K05717]
SPP1 (104501744): osteopontin [K06250]
VTN (104497466): vitronectin [K06251]
TNN (104494429): LOW QUALITY PROTEIN: tenascin-N [K06252]
TNR (104496050): tenascin-R [K06252]
104497648: tenascin-like [K06252]
IBSP (104494580): bone sialoprotein 2 [K06253]
ITGA1 (104497735): integrin alpha-1 [K06480]
ITGA2 (104491990): integrin alpha-2 [K06481]
ITGA6 (104500069): integrin alpha-6 [K06485]
ITGA8 (104494319): integrin alpha-8 [K06584]
104490539: integrin alpha-9-like [K06585]
ITGA11 (104497088): integrin alpha-11 [K06587]
ITGAV (104499253): integrin alpha-V [K06487]
ITGB1 (104493445): integrin beta-1 [K05719]
ITGB3 (104490201): integrin beta-3 [K06493]
ITGB4 (104499034): integrin beta-4 [K06525]
ITGB5 (104489919): integrin beta-5 [K06588]
ITGB6 (104498949): integrin beta-6 [K06589]
ITGB8 (104490641): integrin beta-8 [K06591]
EMP2 (104493627): epithelial membrane protein 2 [K26256]
104499817: platelet-derived growth factor subunit A-like [K04359]
PDGFB (104488598): LOW QUALITY PROTEIN: platelet-derived growth factor subunit B [K17386]
PDGFD (104496878): platelet-derived growth factor D [K05450]
PDGFC (104500423): platelet-derived growth factor C [K05450]
EGF (104499298): pro-epidermal growth factor [K04357]
IGF1 (104499498): insulin-like growth factor I [K05459]
VEGFA (104489157): vascular endothelial growth factor A [K05448]
VEGFC (104492034): vascular endothelial growth factor C [K05449]
VEGFD (104492578): vascular endothelial growth factor D [K05449]
HGF (104495806): hepatocyte growth factor [K05460]
PDGFRA (104498042): platelet-derived growth factor receptor alpha [K04363; EC 2.7.10.1]
PDGFRB (104490081): platelet-derived growth factor receptor beta [K05089; EC 2.7.10.1]
IGF1R (104492992): insulin-like growth factor 1 receptor [K05087; EC 2.7.10.1]
KDR (104500723): vascular endothelial growth factor receptor 2 [K05098; EC 2.7.10.1]
EGFR (104489782): epidermal growth factor receptor [K04361; EC 2.7.10.1]
104492830: vascular endothelial growth factor receptor kdr-like [K05096; EC 2.7.10.1]
FLT1 (104496876): vascular endothelial growth factor receptor 1 [K05096; EC 2.7.10.1]
FLT4 (104502414): vascular endothelial growth factor receptor 3 isoform X1 [K05097; EC 2.7.10.1]
MET (104492045): hepatocyte growth factor receptor [K05099; EC 2.7.10.1]
EMP1 (104497610): epithelial membrane protein 1 [K26255]
SRC (104497474): proto-oncogene tyrosine-protein kinase Src [K05704; EC 2.7.10.2]
ARHGAP5 (104492407): rho GTPase-activating protein 5 [K13709]
RHOA (104494849): transforming protein RhoA [K04513]
ROCK2 (104496671): rho-associated protein kinase 2 [K17388; EC 2.7.11.39]
104494937: myosin regulatory light chain 2A, cardiac muscle isoform [K10351]
104489945: myosin regulatory light polypeptide 9-like [K12755]
104494632: myosin regulatory light chain 2B, cardiac muscle isoform [K12756]
104498175: myosin regulatory light chain 2, smooth muscle minor isoform-like [K12757]
104501988: myosin regulatory light chain 2, smooth muscle minor isoform isoform X1 [K12757]
PPP1CB (104497773): serine/threonine-protein phosphatase PP1-beta catalytic subunit [K06269; EC 3.1.3.16]
PPP1CC (104500352): serine/threonine-protein phosphatase PP1-gamma catalytic subunit [K06269; EC 3.1.3.16]
PPP1R12A (104501752): protein phosphatase 1 regulatory subunit 12A [K06270]
104488875: protein phosphatase 1 regulatory subunit 12B-like [K12329]
MYLK3 (104493704): myosin light chain kinase 3 [K00907; EC 2.7.11.18]
104496687: myosin light chain kinase, smooth muscle-like [K00907; EC 2.7.11.18]
104497888: myosin light chain kinase 2, skeletal/cardiac muscle-like [K00907; EC 2.7.11.18]
MYLK4 (104498634): myosin light chain kinase family member 4 [K00907; EC 2.7.11.18]
104487894: phosphatidylinositol 4-phosphate 5-kinase type-1 beta [K00889; EC 2.7.1.68]
PIP5K1C (104491790): phosphatidylinositol 4-phosphate 5-kinase type-1 gamma [K00889; EC 2.7.1.68]
104487925: actin, cytoplasmic 2 [K05692]
104489878: actin, cytoplasmic type 5 isoform X1 [K05692]
104491435: actin, cytoplasmic 2-like [K05692]
CAPN2 (104489251): calpain-2 catalytic subunit [K03853; EC 3.4.22.53]
104489327: alpha-actinin-1 isoform X1 [K05699]
104491049: talin-2 [K06271]
TLN1 (104491574): LOW QUALITY PROTEIN: talin-1 [K06271]
FLNB (104494588): filamin-B [K27392]
PXN (104499902): paxillin [K05760]
ZYX (104490990): zyxin [K06273]
VCL (104491720): vinculin [K05700]
PARVA (104488942): alpha-parvin [K06275]
PARVG (104500785): gamma-parvin [K06275]
PARVB (104500786): beta-parvin isoform X1 [K06275]
PDPK1 (104489831): 3-phosphoinositide-dependent protein kinase 1 [K06276; EC 2.7.11.1]
104495793: RAC-gamma serine/threonine-protein kinase [K04456; EC 2.7.11.1]
AKT1 (104495857): RAC-alpha serine/threonine-protein kinase isoform X1 [K04456; EC 2.7.11.1]
104500366: glycogen synthase kinase-3 beta-like [K03083; EC 2.7.11.26]
CTNNB1 (104492053): catenin beta-1 [K02105]
104493344: protein kinase C alpha type [K02677; EC 2.7.11.13]
PIK3CA (104493463): phosphatidylinositol 4,5-bisphosphate 3-kinase catalytic subunit alpha isoform [K00922; EC 2.7.1.153]
PIK3CB (104495091): phosphatidylinositol 4,5-bisphosphate 3-kinase catalytic subunit beta isoform [K00922; EC 2.7.1.153]
PIK3CD (104495564): phosphatidylinositol 4,5-bisphosphate 3-kinase catalytic subunit delta isoform [K00922; EC 2.7.1.153]
PIK3R1 (104495015): phosphatidylinositol 3-kinase regulatory subunit alpha isoform X1 [K02649]
104499813: LOW QUALITY PROTEIN: phosphatidylinositol 3-kinase regulatory subunit beta-like [K02649]
PIK3R3 (104502170): phosphatidylinositol 3-kinase regulatory subunit gamma [K02649]
PTEN (104494386): phosphatidylinositol 3,4,5-trisphosphate 3-phosphatase and dual-specificity protein phosphatase PTEN [K01110; EC 3.1.3.16, 3.1.3.48, 3.1.3.67]
VAV2 (104492415): guanine nucleotide exchange factor VAV2 [K05730]
104494309: guanine nucleotide exchange factor VAV3-like [K05730]
104491910: rho-related GTP-binding protein RhoG-like [K04392]
104494408: ras-related C3 botulinum toxin substrate 1-like [K04392]
RAC2 (104490600): ras-related C3 botulinum toxin substrate 2 [K07860]
RAC3 (104493342): ras-related C3 botulinum toxin substrate 3 [K07861]
PAK1 (104491305): serine/threonine-protein kinase PAK 1 [K04409; EC 2.7.11.1]
PAK2 (104498406): serine/threonine-protein kinase PAK 2 isoform X1 [K04410; EC 2.7.11.1]
PAK3 (104491330): serine/threonine-protein kinase PAK 3 isoform X1 [K05733; EC 2.7.11.1]
PAK5 (104489881): serine/threonine-protein kinase PAK 7 [K05736; EC 2.7.11.1]
104490083: serine/threonine-protein kinase PAK 6-like [K05735; EC 2.7.11.1]
CDC42 (104502304): cell division control protein 42 homolog isoform X1 [K04393]
BCAR1 (104498303): breast cancer anti-estrogen resistance protein 1 [K05726]
CRKL (104494637): crk-like protein [K04438]
CRK (104502242): adapter molecule crk [K04438]
RAPGEF1 (104490349): rap guanine nucleotide exchange factor 1 [K06277]
RAP1A (104495579): ras-related protein Rap-1A [K04353]
RAP1B (104495704): ras-related protein Rap-1b [K07836]
MAPK9 (104490313): mitogen-activated protein kinase 9 isoform X1 [K04440; EC 2.7.11.24]
MAPK8 (104494032): mitogen-activated protein kinase 8 isoform X1 [K04440; EC 2.7.11.24]
104495861: mitogen-activated protein kinase 10 isoform X1 [K04440; EC 2.7.11.24]
JUN (104496282): transcription factor AP-1 isoform X1 [K04448]
BRAF (104500203): serine/threonine-protein kinase B-raf isoform X1 [K04365; EC 2.7.11.1]
CAV1 (104502228): caveolin-1 [K06278]
CAV2 (104488097): caveolin-2 [K12958]
CAV3 (104502402): caveolin-3 [K12959]
FYN (104492111): tyrosine-protein kinase Fyn [K05703; EC 2.7.10.2]
SHC3 (104495386): SHC-transforming protein 3 [K17448]
SHC4 (104500250): SHC-transforming protein 4 [K17449]
GRB2 (104496789): growth factor receptor-bound protein 2 [K04364]
SOS2 (104498255): son of sevenless homolog 2 [K03099]
SOS1 (104501934): son of sevenless homolog 1 [K03099]
HRAS (104494437): GTPase HRas [K02833]
RAF1 (104494904): RAF proto-oncogene serine/threonine-protein kinase [K04366; EC 2.7.11.1]
MAP2K1 (104490724): dual specificity mitogen-activated protein kinase kinase 1 [K04368; EC 2.7.12.2]
MAPK1 (104490261): mitogen-activated protein kinase 1 [K04371; EC 2.7.11.24]
CCND1 (104488602): G1/S-specific cyclin-D1 [K04503]
CCND3 (104499033): G1/S-specific cyclin-D3 [K10152]
BIRC2 (104498416): baculoviral IAP repeat-containing protein 2 [K16060]
XIAP (104488620): E3 ubiquitin-protein ligase XIAP [K04725; EC 2.3.2.27]
BCL2 (104493687): apoptosis regulator Bcl-2 [K02161]
